C5-Branched dibasic acid metabolism - Cronobacter malonaticus LMG 23826
KEGG pathway cmj00660
Organism: Cronobacter malonaticus LMG 23826 (Prokaryotes > Bacteria > Enterobacteria > Cronobacter)
The steps and any description are KEGG's general ones. This genome's genes are matched to them by orthology.
Class: Metabolism > Carbohydrate metabolism

[Isoleucine biosynthesis, pyruvate => 2-oxobutanoate (module M00535, partly present)]
(1) Pyruvate => (R)-2-Methylmalate. Reaction R07399. No gene is listed for this step.
(2) (R)-2-Methylmalate <=> 2-Methylmaleate. (R)-2-Methylmalate <=> 2-Methylmaleate + H2O (R03896, EC 4.2.1.35). Catalysed by 3-isopropylmalate/(R)-2-methylmalate dehydratase large subunit: AFK66_016215; 3-isopropylmalate/(R)-2-methylmalate dehydratase small subunit: leuD (AFK66_016220).
(3) 2-Methylmaleate <=> D-erythro-3-Methylmalate. 2-Methylmaleate + H2O <=> D-erythro-3-Methylmalate (R03898, EC 4.2.1.35). Catalysed by 3-isopropylmalate/(R)-2-methylmalate dehydratase large subunit: AFK66_016215; 3-isopropylmalate/(R)-2-methylmalate dehydratase small subunit: leuD.
(4) D-erythro-3-Methylmalate <=> 2-Oxobutanoate. 2-Oxobutanoate + CO2 + NADH + H+ <=> D-erythro-3-Methylmalate + NAD+ (R00994, EC 1.1.1.85). Catalysed by 3-isopropylmalate dehydrogenase: AFK66_016210.

[Further reactions]
- Pyruvate => (S)-2-Acetolactate. (S)-2-Acetolactate + CO2 <=> 2 Pyruvate (R00226, EC 2.2.1.6). Catalysed by acetolactate synthase I/II/III large subunit: AFK66_005245, AFK66_016190, AFK66_018915; acetolactate synthase I/III small subunit: ilvH (AFK66_016185); acetolactate synthase II small subunit: ilvM (AFK66_018910).
- (S)-2-Acetolactate => (R)-Acetoin. (S)-2-Acetolactate <=> (R)-Acetoin + CO2 (R02948, EC 4.1.1.5). Catalysed by acetolactate decarboxylase: AFK66_005240.
- Itaconate <=> Itaconyl-CoA. ATP + Itaconate + CoA <=> ADP + Orthophosphate + Itaconyl-CoA (R02404, EC 6.2.1.5). Catalysed by succinyl-CoA synthetase alpha subunit: AFK66_013555; succinyl-CoA synthetase beta subunit: sucC (AFK66_013560).
